L-proline biosynthesis in Myxococcus xanthus DK 1622

Class: Amino-acid biosynthesis. Proteins placed by automatic annotation (unreviewed entries).

Other members. Genes: rocD (MXAN_7377, Q1CVT9)
